Polypeptide chain elongation in Noviherbaspirillum saxi

Class: Protein biosynthesis. Proteins placed by automatic annotation (unreviewed entries).

Other members. Genes: efp (D3871_06010, A0A3A3FPH5)
